D-Amino acid metabolism - Paenibacillus kribbensis
KEGG pathway pkb00470
Organism: Paenibacillus kribbensis (Prokaryotes > Bacteria > Bacilli > Paenibacillus)
The steps and any description are KEGG's general ones. This genome's genes are matched to them by orthology.
Class: Metabolism > Metabolism of other amino acids

[Reactions]
* 1-Pyrroline-4-hydroxy-2-carboxylate => 2,5-Dioxopentanoate. 1-Pyrroline-4-hydroxy-2-carboxylate + H2O <=> 2,5-Dioxopentanoate + Ammonia (R02280, EC 3.5.4.22). Catalysed by 1-pyrroline-4-hydroxy-2-carboxylate deaminase: B4V02_20190.
* L-Alanine <=> D-Alanine (R00401, EC 5.1.1.1). Catalysed by alanine racemase: B4V02_18775.
* D-Alanine => D-Alanyl-D-alanine. ATP + 2 D-Alanine <=> ADP + Orthophosphate + D-Alanyl-D-alanine (R01150, EC 6.3.2.4). Catalysed by D-alanine-D-alanine ligase: B4V02_21420.
* L-Aspartate <=> D-Aspartate (R00491, EC 5.1.1.13). Catalysed by aspartate racemase: B4V02_06300, B4V02_12915.
* D-Glutamine => D-Glutamate. D-Glutamine + H2O <=> D-Glutamate + Ammonia (R01579, EC 3.5.1.2). Catalysed by glutaminase: B4V02_11925; phosphoribosylformylglycinamidine synthase subunit PurQ / glutaminase: B4V02_21235.
* D-Glutamate => UDP-N-acetylmuramoyl-L-alanyl-D-glutamate. ATP + UDP-N-acetylmuramoyl-L-alanine + D-Glutamate <=> ADP + Orthophosphate + UDP-N-acetylmuramoyl-L-alanyl-D-glutamate (R02783, EC 6.3.2.9). Catalysed by UDP-N-acetylmuramoylalanine--D-glutamate ligase: B4V02_08725.
* L-Glutamate <=> D-Glutamate (R00260, EC 5.1.1.3). Catalysed by glutamate racemase: B4V02_14610, B4V02_16485.
* L-Proline <=> D-Proline (R01255, EC 5.1.1.4). Catalysed by proline racemase: B4V02_20195.
* LL-2,6-Diaminoheptanedioate <=> meso-2,6-Diaminoheptanedioate (R02735, EC 5.1.1.7). Catalysed by diaminopimelate epimerase: B4V02_09600.
* meso-2,6-Diaminoheptanedioate => L-Lysine. meso-2,6-Diaminoheptanedioate <=> L-Lysine + CO2 (R00451, EC 4.1.1.20). Catalysed by diaminopimelate decarboxylase: B4V02_05400, B4V02_10245.

[Compounds on the reference map, across all species]
Pyruvate; L-Glutamate; 2-Oxoglutarate; Oxaloacetate; Glycine; L-Alanine; L-Lysine; L-Aspartate; L-Arginine; L-Glutamine; L-Serine; L-Methionine; L-Ornithine; L-Phenylalanine; Acetaldehyde; L-Cysteine; D-Alanine; Putrescine; L-Histidine; L-Proline; Phenylpyruvate; L-Threonine; D-Glutamate; D-Aspartate; 5-Aminopentanoate; 2,5-Dioxopentanoate; D-Ornithine; N-Acetyl-L-glutamate; LL-2,6-Diaminoheptanedioate; meso-2,6-Diaminoheptanedioate; UDP-N-acetylmuramoyl-L-alanyl-D-glutamate; D-Lysine; D-Serine; D-Proline; D-Arginine; D-Cysteine; D-Glutamine; D-Threonine; D-Methionine; D-Alanyl-D-alanine; 5-Amino-2-oxopentanoic acid; Hydroxyproline; 4-Methylthio-2-oxobutanoic acid; Bacitracin; Cadaverine; D-Lombricine; 5-Oxo-D-proline; D-Phenylalanine; N-Phospho-D-lombricine; 6-Amino-2-oxohexanoate; 2-Amino-4-oxopentanoic acid; cis-4-Hydroxy-D-proline; 1-Pyrroline-2-carboxylate; 5-Guanidino-2-oxopentanoate; 5-D-Glutamyl-D-glutamyl-peptide; (2R,4S)-2,4-Diaminopentanoate; O-D-Alanyl-poly(ribitol phosphate); 1-Pyrroline-4-hydroxy-2-carboxylate; D-Alanyl-alanyl-poly(glycerolphosphate); (2R,5S)-2,5-Diaminohexanoate; N-Acetyl-D-phenylalanine; 2-Amino-5-oxohexanoate; Linatine; 2-Oxo-4-hydroxy-5-aminovalerate; Pyrrole-2-carboxylate; D-Histidine; Staphylopine; (2S)-2-Amino-4-{[(1R)-1-carboxy-2-(1H-imidazol-4-yl)ethyl]amino}butanoate; N-Acetyl-D-glutamate

[Related pathways]
* Glycolysis / Gluconeogenesis; Citrate cycle (TCA cycle); Alanine, aspartate and glutamate metabolism; Glycine, serine and threonine metabolism; Cysteine and methionine metabolism; Lysine biosynthesis; Lysine degradation; Arginine and proline metabolism; Histidine metabolism; Phenylalanine metabolism; Peptidoglycan biosynthesis; Pyruvate metabolism
